Organism: Chauna torquata. Proteins placed by automatic annotation (unreviewed entries).

Member: alpha-1,3-mannosyl-glycoprotein 2-beta-N-acetylglucosaminyltransferase (EC 2.4.1.101). Genes: Mgat1 (CHATOR_R14490, A0A7L0JSY4)
  N(4)-(alpha-D-Man-(1->3)-[alpha-D-Man-(1->3)-[alpha-D-Man-(1->6)]-alpha-D-Man-(1->6)]-beta-D-Man-(1->4)-beta-D-GlcNAc-(1->4)-beta-D-GlcNAc)-L-asparaginyl-[protein] (N-glucan mannose isomer 5A1,2) + UDP-N-acetyl-alpha-D-glucosamine = N(4)-{beta-D-GlcNAc-(1->2)-alpha-D-Man-(1->3)-[alpha-D-Man-(1->3)-[alpha-D-Man-(1->6)]-alpha-D-Man-(1->6)]-beta-D-Man-(1->4)-beta-D-GlcNAc-(1->4)-beta-D-GlcNAc}-L-asparaginyl-[protein] + UDP + H(+) [RHEA:11456]
Member: dolichyldiphosphatase (EC 3.6.1.43). Genes: Dolpp1 (CHATOR_R08632, A0A7L0K125)
  a di-trans,poly-cis-dolichyl diphosphate + H2O = a di-trans,poly-cis-dolichyl phosphate + phosphate + H(+) [RHEA:14385]
Member: xylosylprotein 4-beta-galactosyltransferase (EC 2.4.1.133). Genes: B4galt7 (CHATOR_R11786, A0A7L0KA93)
  3-O-(beta-D-xylosyl)-L-seryl-[protein] + UDP-alpha-D-galactose = 3-O-(beta-D-galactosyl-(1->4)-beta-D-xylosyl)-L-seryl-[protein] + UDP + H(+) [RHEA:15297]
Member: N-acetylgalactosaminide beta-1,3-galactosyltransferase (EC 2.4.1.122). Genes: C1galt1 (CHATOR_R12241, A0A7L0KFS7)
  an N-acetyl-alpha-D-galactosaminyl derivative + UDP-alpha-D-galactose = a beta-D-galactosyl-(1->3)-N-acetyl-alpha-D-galactosaminyl derivative + UDP + H(+) [RHEA:15621]
Member: glucuronosyl-N-acetylglucosaminyl-proteoglycan 4-alpha-N-acetylglucosaminyltransferase (EC 2.4.1.224). Genes: Ext1c (CHATOR_R10642, A0A7L0K4P3)
  3-O-{[(1->4)-beta-D-GlcA-(1->4)-alpha-D-GlcNAc](n)-(1->4)-beta-D-GlcA-(1->3)-beta-D-Gal-(1->3)-beta-D-Gal-(1->4)-beta-D-Xyl}-L-seryl-[protein] + UDP-N-acetyl-alpha-D-glucosamine = 3-O-{alpha-D-GlcNAc-[(1->4)-beta-D-GlcA-(1->4)-alpha-D-GlcNAc](n)-(1->4)-beta-D-GlcA-(1->3)-beta-D-Gal-(1->3)-beta-D-Gal-(1->4)-beta-D-Xyl}-L-seryl-[protein] + UDP + H(+) [RHEA:16213]
Member: alpha-1,6-mannosyl-glycoprotein 6-beta-N-acetylglucosaminyltransferase (EC 2.4.1.155). Genes: Mgat5_1 (CHATOR_R03382, A0A7L0JJV6), Mgat5b (CHATOR_R00834, A0A7L0KJV8)
  N(4)-{beta-D-GlcNAc-(1->2)-[beta-D-GlcNAc-(1->4)]-alpha-D-Man-(1->3)-[beta-D-GlcNAc-(1->2)-alpha-D-Man-(1->6)]-beta-D-Man-(1->4)-beta-D-GlcNAc-(1->4)-beta-D-GlcNAc}-L-asparaginyl-[protein] + UDP-N-acetyl-alpha-D-glucosamine = N(4)-{beta-D-GlcNAc-(1->2)-[beta-D-GlcNAc-(1->4)]-alpha-D-Man-(1->3)-[beta-D-GlcNAc-(1->2)-[beta-D-GlcNAc-(1->6)]-alpha-D-Man-(1->6)]-beta-D-Man-(1->4)-beta-D-GlcNAc-(1->4)-beta-D-GlcNAc}-L-asparaginyl-[protein] + UDP + H(+) [RHEA:16921]
Member: N-acetyllactosamine synthase (EC 2.4.1.90). Genes: B4galt2 (CHATOR_R11130, A0A7L0JMZ2), B4galt1 (CHATOR_R02140, A0A7L0JU23), B4galt4 (CHATOR_R04915, A0A7L0KDB0)
  N-acetyl-D-glucosamine + UDP-alpha-D-galactose = beta-D-galactosyl-(1->4)-N-acetyl-D-glucosamine + UDP + H(+) [RHEA:17745]
Member: dolichyl-phosphate beta-D-mannosyltransferase (EC 2.4.1.83). Genes: Dpm1 (CHATOR_R00086, A0A7L0KGB9)
  a di-trans,poly-cis-dolichyl phosphate + GDP-alpha-D-mannose = a di-trans,poly-cis-dolichyl beta-D-mannosyl phosphate + GDP [RHEA:21184]
Member: dolichyl-diphosphooligosaccharide--protein glycotransferase (EC 2.4.99.18). Genes: Stt3b (CHATOR_R06557, A0A7L0JRN4), Stt3a (CHATOR_R09218, A0A7L0JRP8)
  a di-trans,poly-cis-dolichyl diphosphooligosaccharide + L-asparaginyl-[protein] = N(4)-(oligosaccharide-(1->4)-N-acetyl-beta-D-glucosaminyl-(1->4)-N-acetyl-beta-D-glucosaminyl)-L-asparaginyl-[protein] + a di-trans,poly-cis-dolichyl diphosphate + H(+) [RHEA:22980]
Member: galactosylgalactosylxylosylprotein 3-beta-glucuronosyltransferase (EC 2.4.1.135). Genes: B3gat1_0 (CHATOR_R03051, A0A7L0K3G5), B3gat2 (CHATOR_R09826, A0A7L0KDH1), B3gat1_1 (CHATOR_R06240, A0A7L0KFB6)
  3-O-(beta-D-galactosyl-(1->3)-beta-D-galactosyl-(1->4)-beta-D-xylosyl)-L-seryl-[protein] + UDP-alpha-D-glucuronate = 3-O-(beta-D-GlcA-(1->3)-beta-D-Gal-(1->3)-beta-D-Gal-(1->4)-beta-D-Xyl)-L-seryl-[protein] + UDP + H(+) [RHEA:24168]
Member: GDP-Man:Man2GlcNAc2-PP-dolichol alpha-1,6-mannosyltransferase (EC 2.4.1.257); GDP-Man:Man1GlcNAc2-PP-dolichol alpha-1,3-mannosyltransferase (EC 2.4.1.132). Genes: Alg2 (CHATOR_R05365, A0A7L0JK57)
  an alpha-D-Man-(1->3)-beta-D-Man-(1->4)-beta-D-GlcNAc-(1->4)-alpha-D-GlcNAc-diphospho-di-trans,poly-cis-dolichol + GDP-alpha-D-mannose = an alpha-D-Man-(1->3)-[alpha-D-Man-(1->6)]-beta-D-Man-(1->4)-beta-D-GlcNAc-(1->4)-alpha-D-GlcNAc-diphospho-di-trans,poly-cis-dolichol + GDP + H(+) [RHEA:29519]
  a beta-D-Man-(1->4)-beta-D-GlcNAc-(1->4)-alpha-D-GlcNAc-diphospho-di-trans,poly-cis-dolichol + GDP-alpha-D-mannose = an alpha-D-Man-(1->3)-beta-D-Man-(1->4)-beta-D-GlcNAc-(1->4)-alpha-D-GlcNAc-diphospho-di-trans,poly-cis-dolichol + GDP + H(+) [RHEA:29515]
Member: GDP-Man:Man3GlcNAc2-PP-dolichol alpha-1,2-mannosyltransferase (EC 2.4.1.131). Genes: Alg11 (CHATOR_R11316, A0A7L0JWI6)
  an alpha-D-Man-(1->3)-[alpha-D-Man-(1->6)]-beta-D-Man-(1->4)-beta-D-GlcNAc-(1->4)-alpha-D-GlcNAc-diphospho-di-trans,poly-cis-dolichol + 2 GDP-alpha-D-mannose = an alpha-D-Man-(1->2)-alpha-D-Man-(1->2)-alpha-D-Man-(1->3)-[alpha-D-Man-(1->6)]-beta-D-Man-(1->4)-beta-D-GlcNAc-(1->4)-alpha-D-GlcNAc-diphospho-di-trans,poly-cis-dolichol + 2 GDP + 2 H(+) [RHEA:29523]
Member: dolichyl-P-Man:Man5GlcNAc2-PP-dolichol alpha-1,3-mannosyltransferase (EC 2.4.1.258). Genes: Alg3 (CHATOR_R08291, A0A7L0JSF4)
  an alpha-D-Man-(1->2)-alpha-D-Man-(1->2)-alpha-D-Man-(1->3)-[alpha-D-Man-(1->6)]-beta-D-Man-(1->4)-beta-D-GlcNAc-(1->4)-alpha-D-GlcNAc-diphospho-di-trans,poly-cis-dolichol + a di-trans,poly-cis-dolichyl beta-D-mannosyl phosphate = an alpha-D-Man-(1->2)-alpha-D-Man-(1->2)-alpha-D-Man-(1->3)-[alpha-D-Man-(1->3)-alpha-D-Man-(1->6)]-beta-D-Man-(1->4)-beta-D-GlcNAc-(1->4)-alpha-D-GlcNAc-diphospho-di-trans,poly-cis-dolichol + a di-trans,poly-cis-dolichyl phosphate + H(+) [RHEA:29527]
Member: dolichyl-P-Glc:Man9GlcNAc2-PP-dolichol alpha-1,3-glucosyltransferase (EC 2.4.1.267). Genes: Alg6 (CHATOR_R01198, A0A7L0K648)
  an alpha-D-Man-(1->2)-alpha-D-Man-(1->2)-alpha-D-Man-(1->3)-[alpha-D-Man-(1->2)-alpha-D-Man-(1->3)-[alpha-D-Man-(1->2)-alpha-D-Man-(1->6)]-alpha-D-Man-(1->6)]-beta-D-Man-(1->4)-beta-D-GlcNAc-(1->4)-alpha-D-GlcNAc-diphospho-di-trans,poly-cis-dolichol + a di-trans,poly-cis-dolichyl beta-D-glucosyl phosphate = an alpha-D-Glc-(1->3)-alpha-D-Man-(1->2)-alpha-D-Man-(1->2)-alpha-D-Man-(1->3)-[alpha-D-Man-(1->2)-alpha-D-Man-(1->3)-[alpha-D-Man-(1->2)-alpha-D-Man-(1->6)]-alpha-D-Man-(1->6)]-beta-D-Man-(1->4)-beta-D-GlcNAc-(1->4)-alpha-D-GlcNAc-diphospho-di-trans,poly-cis-dolichol + a di-trans,poly-cis-dolichyl phosphate + H(+) [RHEA:30635]
Member: glucosylceramide beta-1,4-galactosyltransferase (EC 2.4.1.274). Genes: B4galt6 (CHATOR_R05276, A0A7L0JGW3), B4galt5 (CHATOR_R09291, A0A7L0K2T8)
  a beta-D-glucosyl-(1<->1')-N-acylsphing-4-enine + UDP-alpha-D-galactose = a beta-D-Gal-(1->4)-beta-D-Glc-(1<->1)-Cer(d18:1(4E)) + UDP + H(+) [RHEA:31495]
Member: protein O-mannose beta-1,4-N-acetylglucosaminyltransferase (EC 2.4.1.312). Genes: Pomgnt2 (CHATOR_R09131, A0A7L0K758)
  3-O-(alpha-D-mannosyl)-L-threonyl-[protein] + UDP-N-acetyl-alpha-D-glucosamine = 3-O-(N-acetyl-beta-D-glucosaminyl-(1->4)-alpha-D-mannosyl)-L-threonyl-[protein] + UDP + H(+) [RHEA:37663]
Member: polypeptide N-acetylgalactosaminyltransferase (EC 2.4.1.41). Genes: Galnt7 (CHATOR_R04994, A0A7L0JUK9), Galnt16 (CHATOR_R06034, A0A7L0JY82), Galnt11 (CHATOR_R03512, A0A7L0K5L2), Galnt2 (CHATOR_R12085, A0A7L0KBK7), Galnt6 (CHATOR_R07881, A0A7L0KGI8), Galnt10 (CHATOR_R09228, A0A7L0KH90)
  L-threonyl-[protein] + UDP-N-acetyl-alpha-D-galactosamine = a 3-O-[N-acetyl-alpha-D-galactosaminyl]-L-threonyl-[protein] + UDP + H(+) [RHEA:52424]
  L-seryl-[protein] + UDP-N-acetyl-alpha-D-galactosamine = a 3-O-[N-acetyl-alpha-D-galactosaminyl]-L-seryl-[protein] + UDP + H(+) [RHEA:23956]
Member: ditrans,polycis-polyprenyl diphosphate synthase [(2E,6E)-farnesyl diphosphate specific] (EC 2.5.1.87). Genes: Nus1 (CHATOR_R06208, A0A7L0JL00)
  n isopentenyl diphosphate + (2E,6E)-farnesyl diphosphate = a di-trans,poly-cis-polyprenyl diphosphate + n diphosphate [RHEA:53008]
Member: dolichyl-phosphate-mannose--protein mannosyltransferase (EC 2.4.1.109). Genes: Pomt1 (CHATOR_R09850, A0A7L0JMN7)
  a di-trans,poly-cis-dolichyl beta-D-mannosyl phosphate + L-threonyl-[protein] = 3-O-(alpha-D-mannosyl)-L-threonyl-[protein] + a di-trans,poly-cis-dolichyl phosphate + H(+) [RHEA:53396]
  a di-trans,poly-cis-dolichyl beta-D-mannosyl phosphate + L-seryl-[protein] = 3-O-(alpha-D-mannosyl)-L-seryl-[protein] + a di-trans,poly-cis-dolichyl phosphate + H(+) [RHEA:17377]
Member: D-ribitol-5-phosphate cytidylyltransferase (EC 2.7.7.40). Genes: Ispd (CHATOR_R12010, A0A7L0JSQ3)
  D-ribulose 5-phosphate + CTP + H(+) = CDP-D-ribulose + diphosphate [RHEA:53612]
  D-ribitol 5-phosphate + CTP + H(+) = CDP-L-ribitol + diphosphate [RHEA:12456]
  D-ribose 5-phosphate + CTP + H(+) = CDP-D-ribose + diphosphate [RHEA:53872]
Member. Genes: Pomgnt1 (CHATOR_R07143, A0A7L0KDQ6)
  3-O-(alpha-D-mannosyl)-L-threonyl-[protein] + UDP-N-acetyl-alpha-D-glucosamine = 3-O-(N-acetyl-beta-D-glucosaminyl-(1->2)-alpha-D-mannosyl)-L-threonyl-[protein] + UDP + H(+) [RHEA:54128]
Member. Genes: Fut7 (CHATOR_R01393, A0A7L0KFA4)
  an N-acetyl-alpha-neuraminyl-(2->3)-beta-D-galactosyl-(1->4)-N-acetyl-beta-D-glucosaminyl derivative + GDP-beta-L-fucose = an alpha-Neu5Ac-(2->3)-beta-D-Gal-(1->4)-[alpha-L-Fuc-(1->3)]-beta-D-GlcNAc derivative + GDP + H(+) [RHEA:56076]
Member: 4-galactosyl-N-acetylglucosaminide 3-alpha-L-fucosyltransferase (EC 2.4.1.152). Genes: Fut9 (CHATOR_R14390, A0A7L0K3G8)
  an N-acetyl-alpha-neuraminyl-(2->3)-beta-D-galactosyl-(1->4)-N-acetyl-beta-D-glucosaminyl derivative + GDP-beta-L-fucose = an alpha-Neu5Ac-(2->3)-beta-D-Gal-(1->4)-[alpha-L-Fuc-(1->3)]-beta-D-GlcNAc derivative + GDP + H(+) [RHEA:56076]
  a beta-D-galactosyl-(1->4)-N-acetyl-beta-D-glucosaminyl derivative + GDP-beta-L-fucose = a beta-D-galactosyl-(1->4)-[alpha-L-fucosyl-(1->3)]-N-acetyl-beta-D-glucosaminyl derivative + GDP + H(+) [RHEA:14257]
  a neolactoside nLc4Cer + GDP-beta-L-fucose = a neolactoside III(3)-alpha-Fuc-nLc4Cer + GDP + H(+) [RHEA:48376]
  an alpha-Neu5Ac-(2->3)-beta-D-Gal-(1->4)-beta-D-GlcNAc-(1->3)-beta-D-Gal-(1->4)-beta-D-GlcNAc derivative + GDP-beta-L-fucose = an alpha-Neu5Ac-(2->3)-beta-D-Gal-(1->4)-beta-D-GlcNAc-(1->3)-beta-D-Gal-(1->4)-[alpha-L-Fuc-(1->3)]-beta-D-GlcNAc derivative + GDP + H(+) [RHEA:68044]
  beta-D-Gal-(1->4)-beta-D-GlcNAc-(1->3)-beta-D-Gal-(1->4)-D-Glc + GDP-beta-L-fucose = beta-D-Gal-(1->4)-[alpha-L-Fuc-(1->3)]-beta-D-GlcNAc-(1->3)-beta-D-Gal-(1->4)-D-Glc + GDP + H(+) [RHEA:77187]
  an alpha-L-Fuc-(1->2)-beta-D-Gal-(1->4)-beta-D-GlcNAc derivative + GDP-beta-L-fucose = an alpha-L-Fuc-(1->2)-beta-D-Gal-(1->4)-[alpha-L-Fuc-(1->3)]-beta-D-GlcNAc derivative + GDP + H(+) [RHEA:77191]
  alpha-N-glycoloylneuraminosyl-(2->3)-beta-D-galactosyl-(1->4)-N-acetyl-beta-D-glucosaminyl-(1->3)-beta-D-galactosyl-(1->4)-N-acetyl-beta-D-glucosaminyl-(1->3)-beta-D-galactosyl-(1->4)-beta-D-glucosyl-(1<->1')-ceramide + GDP-beta-L-fucose = alpha-N-glycoloylneuraminosyl-(2->3)-beta-D-galactosyl-(1->4)-N-acetyl-beta-D-glucosaminyl-(1->3)-beta-D-galactosyl-(1->4)-[alpha-L-fucosyl-(1->3)]-N-acetyl-beta-D-glucosaminyl-(1->3)-beta-D-galactosyl-(1->4)-beta-D-glucosyl-(1<->1')-ceramide + GDP + H(+) [RHEA:48388]
  alpha-D-galactosyl-(1->3)-beta-D-galactosyl-(1->4)-N-acetyl-beta-D-glucosaminyl-(1->3)-beta-D-galactosyl-(1->4)-beta-D-glucosyl-(1<->1')-ceramide + GDP-beta-L-fucose = a neolactoside IV(3)-alpha-Gal,III(3)-alpha-Fuc-nLc4Cer + GDP + H(+) [RHEA:48380]
Member: 4-galactosyl-N-acetylglucosaminide 3-alpha-L-fucosyltransferase (EC 2.4.1.152); 3-galactosyl-N-acetylglucosaminide 4-alpha-L-fucosyltransferase (EC 2.4.1.65). Genes: Fut6 (CHATOR_R03635, A0A7L0JQ33)
  an N-acetyl-alpha-neuraminyl-(2->3)-beta-D-galactosyl-(1->4)-N-acetyl-beta-D-glucosaminyl derivative + GDP-beta-L-fucose = an alpha-Neu5Ac-(2->3)-beta-D-Gal-(1->4)-[alpha-L-Fuc-(1->3)]-beta-D-GlcNAc derivative + GDP + H(+) [RHEA:56076]
  a beta-D-galactosyl-(1->4)-N-acetyl-beta-D-glucosaminyl derivative + GDP-beta-L-fucose = a beta-D-galactosyl-(1->4)-[alpha-L-fucosyl-(1->3)]-N-acetyl-beta-D-glucosaminyl derivative + GDP + H(+) [RHEA:14257]
  an alpha-Neu5Ac-(2->3)-beta-D-Gal-(1->4)-beta-D-GlcNAc-(1->3)-beta-D-Gal-(1->4)-[alpha-L-Fuc-(1->3)]-beta-D-GlcNAc derivative + GDP-beta-L-fucose = an alpha-Neu5Ac-(2->3)-beta-D-Gal-(1->4)-[alpha-L-Fuc-(1->3)]-beta-D-GlcNAc-(1->3)-beta-D-Gal-(1->4)-[alpha-L-Fuc-(1->3)]-beta-D-GlcNAc derivative + GDP + H(+) [RHEA:52864]
  beta-D-galactosyl-(1->4)-N-acetyl-D-glucosamine + GDP-beta-L-fucose = beta-D-galactosyl-(1->4)-[alpha-L-fucosyl-(1->3)]-N-acetyl-D-glucosamine + GDP + H(+) [RHEA:62824]
  a beta-D-galactosyl-(1->3)-N-acetyl-beta-D-glucosaminyl derivative + GDP-beta-L-fucose = a beta-D-galactosyl-(1->3)-[alpha-L-fucosyl-(1->4)]-N-acetyl-beta-D-glucosaminyl derivative + GDP + H(+) [RHEA:23628]
  an alpha-Neu5Ac-(2->3)-beta-D-Gal-(1->3)-D-GlcNAc derivative + GDP-beta-L-fucose = an alpha-Neu5Ac-(2->3)-beta-D-Gal-(1->3)-[alpha-L-Fuc-(1->4)]-beta-D-GlcNAc derivative + GDP + H(+) [RHEA:62904]
Member: peptide-O-fucosyltransferase (EC 2.4.1.221). Genes: Fut10 (CHATOR_R01153, A0A7L0JMV1), Fut11 (CHATOR_R13114, A0A7L0JWH0), Pofut1 (CHATOR_R04460, A0A7L0KA30)
  L-threonyl-[protein] + GDP-beta-L-fucose = 3-O-(alpha-L-fucosyl)-L-threonyl-[protein] + GDP + H(+) [RHEA:70491]
  L-seryl-[protein] + GDP-beta-L-fucose = 3-O-(alpha-L-fucosyl)-L-seryl-[protein] + GDP + H(+) [RHEA:63644]
Member: polyprenal reductase (EC 1.3.1.94); 3-oxo-5alpha-steroid 4-dehydrogenase (NADP(+)) (EC 1.3.1.22). Genes: Srd5a3 (CHATOR_R06502, A0A7L0JNH5)
  a di-trans,poly-cis-dolichal + NADP(+) = a di-trans,poly-cis-polyprenal + NADPH + H(+) [RHEA:80727]
  17beta-hydroxy-5alpha-androstan-3-one + NADP(+) = testosterone + NADPH + H(+) [RHEA:50820]
  a 3-oxo-5alpha-steroid + NADP(+) = a 3-oxo-Delta(4)-steroid + NADPH + H(+) [RHEA:54384]
  androst-4-ene-3,17-dione + NADPH + H(+) = 5alpha-androstan-3,17-dione + NADP(+) [RHEA:50816]
Other members. Genes: Dad1 (CHATOR_R04159, A0A7L0JKX0), Galnt17 (CHATOR_R09249, A0A7L0JLA1), Rpn1 (CHATOR_R12745, A0A7L0JMN2), Galnt13 (CHATOR_R08746, A0A7L0JQ49), Galnt14 (CHATOR_R07000, A0A7L0JQD7), Alg9 (CHATOR_R09045, A0A7L0JSR0), Tmtc1 (CHATOR_R09954, A0A7L0JX93), Magt1 (CHATOR_R05722, A0A7L0JZR3), Ogt (CHATOR_R11604, A0A7L0JZV3), Ostc (CHATOR_R05246, A0A7L0K214), Galnt4 (CHATOR_R14517, A0A7L0K2U0), Ext1 (CHATOR_R06690, A0A7L0KBL0), Rpn2 (CHATOR_R07276, A0A7L0KCN3), Pomt2 (CHATOR_R04452, A0A7L0KD15), Tmtc4 (CHATOR_R12586, A0A7L0KEJ7), Alg8 (CHATOR_R05948, A0A7L0KG44), Galnt8 (CHATOR_R14372, A0A7L0KGA3), B4galt3_0 (CHATOR_R06239, A0A7L0KGH4), Galnt9 (CHATOR_R03919, A0A7L0KIF9), Dpm2 (CHATOR_R07018, A0A7L0KJ83), Tmtc2 (CHATOR_R04195, A0A7L0KJV6), Dpm3 (CHATOR_R14430, A0A7L0KNP4)

Pathway: protein glycosylation (protein modification) in Chauna torquata.
